A KEGG organism pathway
Organism: Flavobacterium commune (Prokaryotes > Bacteria > Bacteroidota > Flavobacterium)
Projected from a reference pathway through KEGG orthologs, so not all of it need apply to this organism.

Reactions
L-Methionine => S-Adenosyl-L-methionine. Orthophosphate + Diphosphate + S-Adenosyl-L-methionine <=> ATP + L-Methionine + H2O (R00177, EC 2.5.1.6). Catalysed by S-adenosylmethionine synthetase: BIW12_04210.
cis-beta-D-Glucosyl-2-hydroxycinnamate => cis-2-Hydroxycinnamate. cis-beta-D-Glucosyl-2-hydroxycinnamate + H2O <=> cis-2-Hydroxycinnamate + D-Glucose (R04998, EC 3.2.1.21). Catalysed by beta-glucosidase: BIW12_02565, BIW12_10500, BIW12_11645, BIW12_12945.

This pathway is Biosynthesis of various plant secondary metabolites - Flavobacterium commune.
KEGG pathway fcm00999
Class: Metabolism > Biosynthesis of other secondary metabolites
